AGORA2 Lactobacillus hilgardii ATCC 8290: CoA synthesis
Organism: Lactobacillus hilgardii ATCC 8290
9 reactions and 10 genes.
Reactions are grouped by the subsystem they have in other AGORA2 strains.

1. acyl-carrier protein synthase, EC 2.7.8.7
   apoprotein + CoA => acyl carrier protein + H+ + adenosine 3,5-bismonophosphate(4-)  (cytoplasm)
   Genes: 525327.3.peg.2212
   MetaNetX MNXR81542

2. 2-dehydropantoate 2-reductase, EC 1.1.1.169
   2-Dehydropantoate + H+ + NADPH => NADP+ + (R)-Pantoate  (cytoplasm)
   Genes: 525327.3.170.peg or 525327.3.174.peg or 525327.3.1795.peg or 525327.3.760.peg

3. Pantothenate Kinase, EC 2.7.1.33
   ATP + (R)-Pantothenate => D-4-Phosphopantothenate + ADP + H+  (cytoplasm)
   Genes: 525327.3.1482_7.peg
   Rhea 16376; KEGG R03018; MetaNetX MNXR103050

4. Phosphopantothenate-Cysteine Ligase, EC 6.3.2.-, 6.3.2.5
   D-4-Phosphopantothenate + ATP + L-cysteine => N-((R)-4-Phosphopantothenoyl)-L-cysteine + AMP + H+ + Diphosphate  (cytoplasm)
   Genes: 525327.3.peg.876
   Rhea 25159; KEGG R04230; MetaNetX MNXR103120

5. Phosphopantothenoylcysteine Decarboxylase, EC 4.1.1.36
   N-((R)-4-Phosphopantothenoyl)-L-cysteine + H+ => CO2 + Pantetheine 4-phosphate  (cytoplasm)
   Genes: 525327.3.876.peg
   Rhea 16796; KEGG R03269; MetaNetX MNXR103098

6. Phosphopantetheine Adenylyltransferase (Ec 2.7.7.3)
   ATP + H+ + Pantetheine 4-phosphate => Dephospho-CoA + Diphosphate  (cytoplasm)
   Genes: 525327.3.2306_15.peg
   MetaNetX MNXR4514

7. Dephospho Coenzyme A Kinase, EC 2.7.1.24
   ATP + Dephospho-CoA => ADP + CoA + H+  (cytoplasm)
   Genes: 525327.3.942_12.peg
   Rhea 18248; KEGG R00130; MetaNetX MNXR97762

8. ATP:Pantothenate 4-Phosphotransferase, EC 2.7.1.33
   ATP + pantetheine <=> ADP + H+ + Pantetheine 4-phosphate  (cytoplasm)
   Genes: 525327.3.1482_7.peg
   MetaNetX MNXR5843

9. (R)-4-Phosphopantothenate:L-Cysteine Ligase Ec:6.3.2.5
   D-4-Phosphopantothenate + CTP + L-cysteine => N-((R)-4-Phosphopantothenoyl)-L-cysteine + CMP + H+ + Diphosphate  (cytoplasm)
   Genes: 525327.3.876.peg
   MetaNetX MNXR4400

Genes: 525327.3.peg.2212, 525327.3.942_12.peg, 525327.3.170.peg, 525327.3.174.peg, 525327.3.1795.peg, 525327.3.760.peg, 525327.3.1482_7.peg, 525327.3.876.peg, 525327.3.peg.876, 525327.3.2306_15.peg